Organism: Paenalcaligenes hominis microbial, genome GCF_002005365.1 (Betaproteobacteria); 12 of 15 orthologous groups of one pathway present.

- AccB, Biotin carboxyl carrier protein (COG0511): PAEH1_RS06610 (WP_077733877.1, 151 aa)
- AccC, Biotin carboxylase (COG0439; EC 6.3.4.14): PAEH1_RS06605 (WP_077734986.1, 448 aa)
- FabD, Malonyl CoA-acyl carrier protein transacylase (COG0331; EC 2.3.1.39): PAEH1_RS05085 (WP_077733662.1, 311 aa)
- FabG, 3-oxoacyl-[acyl-carrier-protein] reductase (COG1028; EC 1.1.1.100): PAEH1_RS01885 (WP_077733158.1, 258 aa), PAEH1_RS03300 (WP_077733384.1, 252 aa), PAEH1_RS03525 (WP_254045902.1, 181 aa), PAEH1_RS05080 (WP_149026100.1, 248 aa), PAEH1_RS05485 (WP_077733720.1, 260 aa), PAEH1_RS07355 (WP_077733989.1, 278 aa), PAEH1_RS07390 (WP_077733994.1, 255 aa), PAEH1_RS08960 (WP_077735007.1, 274 aa), PAEH1_RS09240 (WP_077734278.1, 257 aa), PAEH1_RS09310 (WP_077734287.1, 262 aa), PAEH1_RS09330 (WP_077734291.1, 242 aa), PAEH1_RS09530 (WP_077734326.1, 251 aa), PAEH1_RS10145 (WP_077734406.1, 264 aa), PAEH1_RS10220 (WP_077734418.1, 251 aa), PAEH1_RS10610 (WP_077734482.1, 255 aa), PAEH1_RS12670 (WP_077734844.1, 238 aa), PAEH1_RS12975 (WP_077734885.1, 251 aa), PAEH1_RS14130 (WP_254045845.1, 875 aa)
- FabA, 3-hydroxymyristoyl/3-hydroxydecanoyl-[acyl carrier protein] dehydratase (COG0764; EC 4.2.1.59): PAEH1_RS02030 (WP_077733177.1, 150 aa)
- FabI, Enoyl-[acyl-carrier-protein] reductase (COG0623; EC 1.3.1.9): PAEH1_RS06430 (WP_077733844.1, 261 aa)
- FabB, 3-oxoacyl-[acyl-carrier-protein] synthase (COG0304; EC 2.3.1.41): PAEH1_RS05070 (WP_077733659.1, 410 aa)
- PaaJ, Acetyl-CoA acetyltransferase (COG0183; EC 2.3.1.9): PAEH1_RS03255 (WP_077733376.1, 400 aa), PAEH1_RS08505 (WP_077734168.1, 393 aa), PAEH1_RS09340 (WP_077734293.1, 389 aa)
- FadB, 3-hydroxyacyl-CoA dehydrogenase (COG1250; EC 1.1.1.35): PAEH1_RS10315 (WP_077734434.1, 506 aa)
- CaiD, Enoyl-CoA hydratase/carnithine racemase (COG1024; EC 4.2.1.17;EC 4.2.1.149): PAEH1_RS04420 (WP_077733558.1, 260 aa), PAEH1_RS05800 (WP_077733766.1, 268 aa), PAEH1_RS09160 (WP_077734266.1, 277 aa), PAEH1_RS10230 (WP_077734420.1, 258 aa), PAEH1_RS11550 (WP_077734685.1, 255 aa)
- CaiA, Acyl-CoA dehydrogenase (COG1960; EC 1.3.99.-): PAEH1_RS04480 (WP_077733569.1, 597 aa), PAEH1_RS05450 (WP_077733715.1, 398 aa), PAEH1_RS08515 (WP_077734169.1, 392 aa), PAEH1_RS09190 (WP_077734269.1, 527 aa)
- AcpP, Acyl carrier protein (COG0236): PAEH1_RS05075 (WP_077733660.1, 79 aa), PAEH1_RS14135 (WP_254045846.1, 154 aa)
Not found in this genome: AccA (COG0825), AccD (COG0777), FabH (COG0332)

Pathway or system: Fatty acids biosynthesis.
